Pathway: mRNA surveillance pathway - Vanderwaltozyma polyspora
KEGG pathway vpo03015
Organism: Vanderwaltozyma polyspora (Eukaryotes > Fungi > Ascomycetes > Saccharomycetes)
Genes are placed on KEGG's reference pathway by orthology. The organism may not use every step.
Class: Genetic Information Processing > Translation

The mRNA surveillance pathway is a quality control mechanism that detects and degrades abnormal mRNAs. These pathways include nonsense-mediated mRNA decay (NMD), nonstop mRNA decay (NSD), and no-go decay (NGD). NMD is a mechanism that eliminates mRNAs containing premature translation-termination codons (PTCs). In vertebrates, PTCs trigger efficient NMD when located upstream of an exon junction complex (EJC). Upf3, together with Upf1 and Upf2, may signal the presence of the PTC to the 5'end of the transcript, resulting in decapping and rapid exonucleolytic digestion of the mRNA. In the NSD pathway, which targets mRNAs lacking termination codons, the ribosome is believed to translate through the 3' untranslated region and stall at the end of the poly(A) tail. NSD involves an eRF3-like protein, Ski7p, which is hypothesized to bind the empty A site of the ribosome and recruit the exosome to degrade the mRNA from the 3' end. NGD targets mRNAs with stalls in translation elongation for endonucleolytic cleavage in a process involving the Dom34 and Hbs1 proteins.

## Interactions and regulation (reference wiring, genes placed by orthology)
  Key: -> activation, -| inhibition, => induced expression, =| repressed expression, --- binding, -+- dissociation, ..> indirect effect, -/- lost interaction, ... state change.
  Kpol_1025p11 [NCBP1] --- Kpol_1002p79 [NCBP2]; Kpol_337p1 [UPF1]
  Kpol_1013p14 [CLP1] --- Kpol_269p3 [PCF11]
  the complex of Kpol_1010p16 [FIP1L1] + Kpol_1009p4 [CPSF3] + Kpol_1036p59 [CPSF2] + Kpol_1023p44 [CPSF1] + Kpol_1018p142 [CPSF4] --- the complex of Kpol_1014p19 [PFS2] + Kpol_1057p7 [WDR82] + Kpol_1064p6 [MPE1] + Kpol_1023p86 [PPP1C]/Kpol_1033p29 [PPP1C]/Kpol_495p3 [PPP1C] + Kpol_1064p53 [REF2] + Kpol_1054p47 [SSU72]
  Kpol_1013p18 [NXF] --- Kpol_1001p29 [MTR2]
  Kpol_538p37 [SYMPK] --- the complex of Kpol_1026p16 [CSTF2]/Kpol_1041p39 [CSTF2] + Kpol_1019p9 [CSTF3]
  Kpol_1076p11 [MSI] --- Kpol_1032p49 [PABPC]
  Kpol_1036p18 [ETF1] --- the complex of Kpol_337p1 [UPF1] + Kpol_364p2 [UPF2] + Kpol_1053p12 [UPF3]
  the complex of Kpol_337p1 [UPF1] + Kpol_364p2 [UPF2] + Kpol_1053p12 [UPF3] --- Kpol_1036p104 [ERF3]
  Kpol_1036p104 [ERF3] --- Kpol_1032p49 [PABPC]

## Genes
  Kpol_1025p11: hypothetical protein [K12882]
  Kpol_1002p79: hypothetical protein [K12883]
  Kpol_1053p12: hypothetical protein [K14328]
  Kpol_1036p3: hypothetical protein [K13025; EC 5.6.2.7]
  Kpol_473p7: hypothetical protein [K18655; EC 5.6.2.7]
  Kpol_1066p2: hypothetical protein [K18723]
  Kpol_1013p18: hypothetical protein [K14284]
  Kpol_1001p29: hypothetical protein [K14543]
  Kpol_1041p33: hypothetical protein [K12812; EC 5.6.2.7]
  Kpol_1058p53: hypothetical protein [K12812; EC 5.6.2.7]
  Kpol_534p32: hypothetical protein [K00565; EC 2.1.1.56]
  Kpol_499p24: hypothetical protein [K14396]
  Kpol_1056p43: hypothetical protein [K14376; EC 2.7.7.19]
  Kpol_1013p14: hypothetical protein [K14399; EC 2.7.1.78]
  Kpol_269p3: hypothetical protein [K14400]
  Kpol_1023p44: hypothetical protein [K14401]
  Kpol_1036p59: hypothetical protein [K14402]
  Kpol_1009p4: hypothetical protein [K14403; EC 3.1.27.-]
  Kpol_1018p142: hypothetical protein [K14404]
  Kpol_1010p16: hypothetical protein [K14405]
  Kpol_1064p6: hypothetical protein [K15541]
  Kpol_1014p19: hypothetical protein [K15542]
  Kpol_1057p7: hypothetical protein [K14962]
  Kpol_1064p53: hypothetical protein [K15543]
  Kpol_1023p86: hypothetical protein [K06269; EC 3.1.3.16]
  Kpol_1033p29: hypothetical protein [K06269; EC 3.1.3.16]
  Kpol_495p3: hypothetical protein [K06269; EC 3.1.3.16]
  Kpol_1054p47: hypothetical protein [K15544; EC 3.1.3.16]
  Kpol_1026p16: hypothetical protein [K14407]
  Kpol_1041p39: hypothetical protein [K14407]
  Kpol_1019p9: hypothetical protein [K14408]
  Kpol_538p37: hypothetical protein [K06100]
  Kpol_1076p11: hypothetical protein [K14411]
  Kpol_1032p49: hypothetical protein [K13126]
  Kpol_1036p18: hypothetical protein [K03265]
  Kpol_1036p104: hypothetical protein [K03267]
  Kpol_337p1: hypothetical protein [K14326; EC 5.6.2.5, 5.6.2.3]
  Kpol_364p2: hypothetical protein [K14327]
  Kpol_2000p6: hypothetical protein [K04382; EC 3.1.3.16]
  Kpol_1040p21: hypothetical protein [K03456]
  Kpol_1044p5: hypothetical protein [K03456]
  Kpol_246p2: hypothetical protein [K04354]
  Kpol_206p2: hypothetical protein [K11584]
  Kpol_1050p5: hypothetical protein [K06965]
